# inflammatory response pathway

Organism: Sus scrofa
Source: Rat Genome Database Pathway Ontology annotations
Evidence codes: ISO sequence orthology

Inflammation is the cellular response of the innate immune system to infection or injury. Sensing of infection by pattern recognition receptors triggers signaling cascades leading to the expression of mediator genes such as the pro-inflammatory cytokines.

Genes annotated directly (5):
- A2M (alpha-2-macroglobulin): ISO PMID:11498265
- EDN1 (endothelin 1): ISO PMID:20409845
- EDNRA (endothelin receptor type A): ISO PMID:20409845
- EDNRB (endothelin receptor type B): ISO PMID:20409845
- MAPK8 (mitogen-activated protein kinase 8): ISO PMID:11435459

Further genes annotated to more specific terms (145):
NSMAF VAV1 CEBPD PIK3R1 SHARPIN TIMP1 NLRP3 SOS2 TOLLIP HSP90B1 JAK1 MAP4K3 MAP4K2 AGER IRF3 FGG LOC110258125 IRAK1 CD14 TLR3 PELI2 RAC1 MAP2K3 SOS1 MAP3K5
CAV1 TRAF1 RIPK1 PRKCI MAP2K6 PTPN11 TNFRSF1A CEBPB IL1R1 LBP TAB1 TAB3 TLR5 GRB2 BIRC2 MYC TLR1 PIAS3 TLR6 UBE2N TNFSF11 TLR4 IKBKG PELI3 MAP2K7
MITF IL1A MAPK14 RACK1 AKT1 MYD88 MADD CYLD MAPK11 TXN ERC1 IKBKB PYCARD IL6 UBE2V1 SIGIRR TLR8 UNC93B1 FOXO1 RBCK1 JAK2 CHUK LOC100622590 TNFRSF1B TAB2
HCK STAT1 PTGS2 IL6ST TYK2 HMGB1 IRF1 IRAK2 TLR2 FADD RNF11 PRKCD TRAF6 TNIK BAG4 LOC396842 IL1RN PIAS1 TRADD NRK TRAF2 STAT3 TLR9 TRAF3 PRKCZ
TRAF5 MAP4K5 TICAM1 SMPD2 ICAM1 TNFAIP3 GAB1 MAP4K4 SMPD1 NLRP1 TICAM2 NFKB1 TNF SQSTM1 CASP1 CASP8 IL1RAP JUNB MCL1 MAP3K7 GAB2 IL1R2 MAP3K3 IL6R PIK3CA
LY96 RNF31 NOD2 TBK1 LMO4 TLR7 TIRAP RELA PELI1 LOC102165807 JUN FOS IRAK4 MAP3K1 MAP2K4 TAX1BP1 IRAK3 SOCS3 ADAM17 ADAM10

Identifier: PW:0000024
Parent terms: part of innate immune response pathway
Child terms with annotated genes: pattern recognition receptor mediated signaling pathway (34); pro-inflammatory cytokine mediated pathway (128); receptor for advanced glycation end-products signaling pathway (1)
